Lipid IV(A) biosynthesis in Methylophaga nitratireducenticrescens

Class: Glycolipid biosynthesis. Proteins placed by automatic annotation (unreviewed entries).

Sub-pathway: lipid IV(A) from (3R)-3-hydroxytetradecanoyl-[acyl-carrier-protein] and UDP-N-acetyl-alpha-D-glucosamine
Step 1 of 6: acyl-[acyl-carrier-protein]--UDP-N-acetylglucosamine O-acyltransferase (EC 2.3.1.129). Genes: lpxA (Q7A_1140, I1XHV9)
  a (3R)-hydroxyacyl-[ACP] + UDP-N-acetyl-alpha-D-glucosamine = a UDP-3-O-[(3R)-3-hydroxyacyl]-N-acetyl-alpha-D-glucosamine + holo-[ACP] [RHEA:67812]
Step 2 of 6: UDP-3-O-acyl-N-acetylglucosamine deacetylase (EC 3.5.1.108). Genes: lpxC (Q7A_1023, I1XHJ6)
  a UDP-3-O-[(3R)-3-hydroxyacyl]-N-acetyl-alpha-D-glucosamine + H2O = a UDP-3-O-[(3R)-3-hydroxyacyl]-alpha-D-glucosamine + acetate [RHEA:67816]
Step 4 of 6: UDP-2,3-diacylglucosamine diphosphatase (EC 3.6.1.54). Genes: lpxH (Q7A_1062, I1XHN5)
  UDP-2-N,3-O-bis[(3R)-3-hydroxytetradecanoyl]-alpha-D-glucosamine + H2O = 2-N,3-O-bis[(3R)-3-hydroxytetradecanoyl]-alpha-D-glucosaminyl 1-phosphate + UMP + 2 H(+) [RHEA:25213]
Step 6 of 6: tetraacyldisaccharide 4'-kinase (EC 2.7.1.130). Genes: lpxK (Q7A_2975, I1XMY1)
  a lipid A disaccharide + ATP = a lipid IVA + ADP + H(+) [RHEA:67840]
